Organism: Mycobacterium ostraviense. Proteins placed by automatic annotation (unreviewed entries).

Sub-pathway: L-threonine from L-aspartate
Step 1 of 5: aspartate kinase (EC 2.7.2.4). Genes: A4G28_12740 (A0A162DAE4)
  L-aspartate + ATP = 4-phospho-L-aspartate + ADP [RHEA:23776]
Step 2 of 5: aspartate-semialdehyde dehydrogenase (EC 1.2.1.11). Genes: asd (A4G28_12745, A0A164CIU9)
  L-aspartate 4-semialdehyde + phosphate + NADP(+) = 4-phospho-L-aspartate + NADPH + H(+) [RHEA:24284]
Step 3 of 5: homoserine dehydrogenase (EC 1.1.1.3). Genes: A4G28_06060 (A0A164AW26)
  L-homoserine + NAD(+) = L-aspartate 4-semialdehyde + NADH + H(+) [RHEA:15757]
  L-homoserine + NADP(+) = L-aspartate 4-semialdehyde + NADPH + H(+) [RHEA:15761]
Step 4 of 5: homoserine kinase (EC 2.7.1.39). Genes: thrB (A4G28_06070, A0A164AXW9)
  L-homoserine + ATP = O-phospho-L-homoserine + ADP + H(+) [RHEA:13985]
Step 5 of 5: threonine synthase (EC 4.2.3.1). Genes: A4G28_06065 (A0A164AW34)
  O-phospho-L-homoserine + H2O = L-threonine + phosphate [RHEA:10840]

Pathway: L-threonine biosynthesis (amino-acid biosynthesis) in Mycobacterium ostraviense.
